EMBL GEMs Prochlorococcus marinus str AS9601: Nitrogen metabolism
Organism: Prochlorococcus marinus str AS9601
5 reactions and 3 genes.
The model file names no subsystems; reactions are grouped by the subsystem or pathway that their identifiers have in BiGG, VMH, KEGG or MetaCyc, so a group may be only a fragment of its pathway.

1. Allantoinase, EC 3.5.2.5
   Allantoin + H2O -> Allantoate + H+  (cytosol)

2. L-glutamate ferredoxin oxidoreductase, EC 1.4.7.1
   2-Oxoglutarate + L-Glutamine + 2 H+ + 2 Reduced ferredoxin -> 2 L-Glutamate + 2 Oxidized ferredoxin  (cytosol)
   Genes: WP_011819125.1

3. GLYCL 2, EC 2.1.2.10
   CO2 + 5,10-Methylenetetrahydrofolate + Nicotinamide adenine dinucleotide - reduced + Ammonium -> Glycine + Nicotinamide adenine dinucleotide + 5,6,7,8-Tetrahydrofolate  (cytosol)
   Genes: WP_011819298.1

4. Nitrite Reductase (Menaquinole-8, periplasm)
   3 Menaquinol 8 [cytosol] + 2 H+ [periplasm] + Nitrite [periplasm] -> 3 Menaquinone 8 [cytosol] + 2 H2O [periplasm] + Ammonium [periplasm]

5. Ureidoglycolate hydrolase, EC 3.5.3.19
   2 H+ + H2O + (-)-Ureidoglycolate -> CO2 + Glyoxylate + 2 Ammonium  (cytosol)
   Genes: WP_011818381.1